# Cell cycle organisation > cell cycle control > regulation > regulatory factor (FBL17)

Organism: Hordeum vulgare
Source: MapMan bin assignment (PLAZA 5.0)

Genes assigned to this bin (2):
- Horvu_MOREX_5H01G084600
- Horvu_MOREX_5H01G553000

Identifier: 13.1.2.5
Parent bin: Cell cycle organisation > cell cycle control > regulation
